One subsystem of Gut microbiome atlas model msp_0293, a genome-scale metabolic model of unclassified Bacteroides (metagenomic species pangenome msp_0293): 3 reactions.
The model file names no subsystems; reactions are grouped by the subsystem or pathway that their identifiers have in BiGG, VMH, KEGG or MetaCyc, so a group may be only a fragment of its pathway.

- 2 NADPH + 2 H+ + Trinitrotoluene -> H2O + 2 NADP + 4-Hydroxylamino-2,6-dinitrotoluene in the cytosol. rxn07804 (EC 1.-.-.-), no gene assigned.
- 2 NADH + 2 H+ + Trinitrotoluene -> H2O + 2 NAD + 4-Hydroxylamino-2,6-dinitrotoluene in the cytosol. rxn07807 (EC 1.-.-.-), no gene assigned.
- 2 NADH + 2 H+ + Trinitrotoluene <-> H2O + 2 NAD + 2-Hydroxylamino-4,6-dinitrotoluene in the cytosol. rxn07832 (EC 1.-.-.-), no gene assigned.

Subsystem: Nitrotoluene degradation